EMBL GEMs Thalassospira alkalitolerans JCM 18968: genome-scale metabolic model of Thalassospira alkalitolerans JCM 18968
Built automatically with CarveMe from the RefSeq genome (Machado et al. 2018, PMID 30192979).

The model has 1806 reactions, 1278 metabolites and 1011 genes. Metabolites by compartment: cytosol 887, periplasm 216, extracellular space 175.
The model file names no subsystems; reactions are grouped by the subsystem or pathway that their identifiers have in BiGG, VMH, KEGG or MetaCyc, so a group may be only a fragment of its pathway.

Subsystems (reactions, genes):
- Exchange and demand reactions: 176, 0
- Glycerophospholipid metabolism: 134, 21
- Cofactor and Prosthetic Group Biosynthesis: 134, 116
- Transport, Inner Membrane: 131, 123
- Cell Envelope Biosynthesis: 113, 46
- Alternate Carbon Metabolism: 97, 99
- Nucleotide Salvage Pathway: 92, 68
- Transport, Outer Membrane Porin: 81, 5
- Transport: 78, 107
- Membrane Lipid Metabolism: 56, 32
- Inorganic Ion Transport and Metabolism: 37, 29
- Arginine and proline metabolism: 35, 38
- Lipopolysaccharide Biosynthesis / Recycling: 33, 24
- Murein Recycling: 30, 25
- Transport, extracellular: 26, 21
- Transport, Outer Membrane: 25, 7
- Valine, leucine, and isoleucine metabolism: 21, 22
- Tyrosine, Tryptophan, and Phenylalanine Metabolism: 21, 31
- Glycolysis / Gluconeogenesis: 21, 23
- Purine and Pyrimidine Biosynthesis: 20, 21
- Methionine Metabolism: 20, 19
- Reactions with no subsystem: 20, 16
- Oxidative Phosphorylation: 19, 22
- Histidine metabolism: 17, 19
- Lysine metabolism: 16, 10
- Amino acids and related molecules: 14, 10
- PHAs Metabolism: 14, 1
- Cysteine Metabolism: 13, 26
- Folate Metabolism: 13, 13
- Threonine and Lysine Metabolism: 13, 22
- Pentose phosphate pathway: 12, 13
- Murein Biosynthesis: 11, 6
- Amino Acid Metabolism: 10, 8
- Citric Acid Cycle: 10, 13
- Nitrogen metabolism: 10, 13
- Carbohydrates and related molecules: 9, 5
- Glycine and Serine Metabolism: 9, 15
- Aromatic Compounds Degradation, B Ketoadipate pathway: 8, 8
- Aromatic Compound degradation: 8, 4
- Pyruvate metabolism: 7, 11
- Tyrosine metabolism: 6, 5
- Nucleotides and nucleic acids: 6, 6
- Lipids: 6, 4
- Vitamins and Cofactor Biosynthesis: 6, 4
- Alanine and Aspartate Metabolism: 6, 11
- Energy Metabolism: 6, 3
- 4 hydroxyphenylacetate catabolism: 5, 3
- Polyprenyl Metabolism: 5, 2
- Valine, leucine and isoleucine degradation: 5, 5
- Anaplerotic Reactions: 5, 7
- Nucleotide Metabolism: 4, 5
- Coenzymes and prosthetic groups: 4, 3
- Methylglyoxal Metabolism: 4, 7
- Pyrimidine metabolism: 4, 3
- Glutamate metabolism: 4, 6
- Aromatic Acid Breakdown: 3, 2
- Fatty Acid Degradation: 3, 4
- Butanoate metabolism: 3, 3
- Lysine biosynthesis: 3, 2
- TCA cycle: 3, 5
- Glycerolipid metabolism: 3, 5
- Sulfur metabolism: 3, 1
- Other Amino Acid Metabolism: 3, 7
- Membrane bioenergetics: 3, 1
- Pyrimidine catabolism: 3, 2
- Fatty acid activation: 3, 3
- Fructose and mannose metabolism: 3, 2
- Central Metabolism: 3, 4
- Glyoxylate and dicarboxylate metabolism: 3, 7
- Glycine, serine, alanine, and threonine metabolism: 3, 3
- NAD Metabolism: 3, 2
- Pentose and glucuronate interconversions: 3, 3
- Galactose metabolism: 2, 1
- Propanoate metabolism: 2, 4
- Glycine, serine and threonine metabolism: 2, 5
- Alternate Carbon and Nitrogen source, Amines and Polyamines Metabolism: 2, 3
- Aromatic Compounds Degradation, Toluene Pathway: 2, 1
- Folate biosynthesis: 2, 1
- Riboflavin metabolism: 2, 2
- Fatty Acid Metabolism: 2, 0
- Phosphate and sulfur: 2, 0
- Putative Transporters: 2, 1
- Glyoxylate Metabolism: 2, 2
- Glutathione metabolism: 2, 2
- Biomass and maintenance functions: 2, 2
- Gluconeogenesis: 2, 2
- Respiration: 2, 2
- Benzoate degradation: 1, 2
- Urea cycle and metabolism of amino groups: 1, 1
- Nucleotides: 1, 1
- Purine metabolism (De novo): 1, 2
- Stickland Reaction: 1, 1
- Redox Metabolism: 1, 2
- Ubiquinone Biosynthesis: 1, 1
- Cellulose Metabolism: 1, 1
- Methane metabolism: 1, 4
- Photosynthesis: 1, 0
- Glycolysis: 1, 2
- One carbon pool by folate: 1, 2
- Membrane Metabolism: 1, 0
- Terpenoid backbone biosynthesis: 1, 1
- Channel-type facilitator: 1, 5
- Starch and sucrose metabolism: 1, 0
- Inositol phosphate metabolism: 1, 2
- 1 2 Propanediol Catabolism: 1, 1
- Inositol Metabolism: 1, 1
- Other: 1, 0
- Nitrite metabolism: 1, 1
- Vitamin B6 metabolism: 1, 2
- Pyridoxine Metabolism: 1, 1
- PEP-dependent transporter: 1, 0
- Secondary transporters: 1, 0
- Oxidoreduction of electron transfer metabolites: 1, 1
- SUCC transport: 1, 1
- FUM transport: 1, 1
- Lipopolysaccharide biosynthesis: 1, 0
- Cofactor and Prosthetic Group Metabolism: 1, 3
- ATP-driven transport: 1, 5
- Thiamine metabolism: 1, 1
- Tryptophan metabolism: 1, 5
- Aminosugar metabolism: 1, 1
- UREA CYCLE: 1, 7

Biomass reaction Biomass reaction: 0.000215957 10-Formyltetrahydrofolate + 0.497466 L-Alanine + 0.000215957 S-Adenosyl-L-methionine + 0.286451 L-Arginine + 0.233442 L-Asparagine + 0.233442 L-Aspartate + 52.4155 ATP + 0.00504062 Calcium + 0.00504062 Chloride + 0.000557809 Coenzyme A + 9.68419e-05 Co2+ + 0.129292 CTP + 0.000686609 Cu2+ + 0.0886878 L-Cysteine + 0.0253397 DATP + 0.0261638 DCTP + 0.0261638 DGTP + 0.0253397 DTTP + 0.000215957 Flavin adenine dinucleotide oxidized + 0.00650293 Fe2+ + 0.00756142 Fe3+ + 0.254849 L-Glutamine + 0.254849 L-Glutamate + 0.59329 Glycine + 0.208303 GTP + 47.0666 H2O + 0.0917461 L-Histidine + 0.281354 L-Isoleucine + 0.189029 Potassium + 0.436303 L-Leucine + 0.332324 L-Lysine + 0.148832 L-Methionine + 0.00840103 Magnesium + 0.000215957 5,10-Methylenetetrahydrofolate + 0.000669178 Mn2+ + 9.68419e-05 Menaquinol 8 + 0.00177318 Nicotinamide adenine dinucleotide + 0.000432883 Nicotinamide adenine dinucleotide phosphate + 0.179414 L-Phenylalanine + 0.214074 L-Proline + 0.000215957 Pyridoxal 5'-phosphate + 0.000215957 Riboflavin + 0.208977 L-Serine + 0.004201 Sulfate + 0.000215957 5,6,7,8-Tetrahydrofolate + 0.000215957 Thiamine diphosphate + 0.245675 L-Threonine + 0.0550478 L-Tryptophan + 0.133541 L-Tyrosine + 0.0968419 Undecaprenyl-diphospho-N-acetylmuramoyl-(N-acetylglucosamine)-L-ala-D-glu-meso-2,6-diaminopimeloyl-D-ala-D-ala + 0.139553 UTP + 0.409798 L-Valine + 0.000330231 Zinc => 52.2462 ADP + 52.2462 H+ + 52.242 Phosphate + 0.749462 Diphosphate